Fanconi renotubular syndrome 2
Mus musculus, Rat Genome Database disease ontology annotations

A Fanconi syndrome that has material basis in homozygous mutation in the SLC34A1 gene on chromosome 5q35.

Identifier: DOID:0080758
Synonyms: FRTS2
Parent terms: is a autosomal recessive disease; is a Fanconi syndrome
Evidence codes: ISO sequence orthology

Genes annotated directly (1):
- Slc34a1 (solute carrier family 34 (sodium phosphate), member 1): ISO from OMIM; ISO from ClinVar PMID:16199547
